Organism: Streptomyces phaeolivaceus. Proteins placed by automatic annotation (unreviewed entries).

Member: aldose 1-epimerase (EC 5.1.3.3). Genes: F9278_12670 (A0A5P8K1S6), F9278_12820 (A0A5P8K2D4)
  alpha-D-glucose = beta-D-glucose [RHEA:10264]

Pathway: hexose metabolism (carbohydrate metabolism) in Streptomyces phaeolivaceus.
